Organism: Oryza sativa ssp. indica
Source: MapMan bin assignment (PLAZA 5.0)

Genes assigned to this bin (1):
- OsR498G0305610500.01

MapMan bin: Cell wall organisation > pectin > rhamnogalacturonan I > modification and degradation > rhamnogalacturonan-I galactose oxidase (RUBY)
Identifier: 21.3.2.2.1
Parent bin: Cell wall organisation > pectin > rhamnogalacturonan I > modification and degradation
